# Terpenoid backbone biosynthesis - Geobacillus thermocatenulatus
KEGG pathway gtm00900
Organism: Geobacillus thermocatenulatus (Prokaryotes > Bacteria > Bacilli > Geobacillus)
The steps and any description are KEGG's general ones. This genome's genes are matched to them by orthology.
Class: Metabolism > Metabolism of terpenoids and polyketides

Terpenoids, also known as isoprenoids, are a large class of natural products consisting of isoprene (C5) units. There are two biosynthetic pathways, the mevalonate pathway and the non-mevalonate pathway or the MEP/DOXP pathway, for the terpenoid building blocks: isopentenyl diphosphate (IPP) and dimethylallyl diphosphate (DMAPP). The action of prenyltransferases then generates higher-order building blocks: geranyl diphosphate (GPP), farsenyl diphosphate (FPP), and geranylgeranyl diphosphate (GGPP), which are the precursors of monoterpenoids (C10), sesquiterpenoids (C15), and diterpenoids (C20), respectively. Condensation of these building blocks gives rise to the precursors of sterols (C30) and carotenoids (C40). The MEP/DOXP pathway is absent in higher animals and fungi, but in green plants the MEP/DOXP and mevalonate pathways co-exist in separate cellular compartments. The MEP/DOXP pathway, operating in the plastids, is responsible for the formation of essential oil monoterpenes and linalyl acetate, some sesquiterpenes, diterpenes, and carotenoids and phytol. The mevalonate pathway, operating in the cytosol, gives rise to triterpenes, sterols, and most sesquiterpenes.

## C5 isoprenoid biosynthesis, non-mevalonate pathway (module M00096, partly present)
(1) D-Glyceraldehyde 3-phosphate + Pyruvate <=> 1-Deoxy-D-xylulose 5-phosphate. Pyruvate + D-Glyceraldehyde 3-phosphate <=> 1-Deoxy-D-xylulose 5-phosphate + CO2 (R05636, EC 2.2.1.7). Catalysed by 1-deoxy-D-xylulose-5-phosphate synthase: GT3921_07515.
(2) 1-Deoxy-D-xylulose 5-phosphate => 2-C-Methyl-D-erythritol 4-phosphate. 2-C-Methyl-D-erythritol 4-phosphate + NADP+ <=> 1-Deoxy-D-xylulose 5-phosphate + NADPH + H+ (R05688, EC 1.1.1.267). Catalysed by 1-deoxy-D-xylulose-5-phosphate reductoisomerase: GT3921_13245.
(3) 2-C-Methyl-D-erythritol 4-phosphate => 4-(Cytidine 5'-diphospho)-2-C-methyl-D-erythritol. 2-C-Methyl-D-erythritol 4-phosphate + CTP <=> 4-(Cytidine 5'-diphospho)-2-C-methyl-D-erythritol + Diphosphate (R05633, EC 2.7.7.60). Catalysed by 2-C-methyl-D-erythritol 4-phosphate cytidylyltransferase: GT3921_00925.
(4) 4-(Cytidine 5'-diphospho)-2-C-methyl-D-erythritol => 2-Phospho-4-(cytidine 5'-diphospho)-2-C-methyl-D-erythritol. 4-(Cytidine 5'-diphospho)-2-C-methyl-D-erythritol + ATP <=> 2-Phospho-4-(cytidine 5'-diphospho)-2-C-methyl-D-erythritol + ADP (R05634, EC 2.7.1.148). Catalysed by 4-diphosphocytidyl-2-C-methyl-D-erythritol kinase: GT3921_01205.
(5) 2-Phospho-4-(cytidine 5'-diphospho)-2-C-methyl-D-erythritol => 2-C-Methyl-D-erythritol 2,4-cyclodiphosphate. 2-Phospho-4-(cytidine 5'-diphospho)-2-C-methyl-D-erythritol <=> 2-C-Methyl-D-erythritol 2,4-cyclodiphosphate + CMP (R05637, EC 4.6.1.12). Catalysed by 2-C-methyl-D-erythritol 2,4-cyclodiphosphate synthase: GT3921_00920.
(6) 2-C-Methyl-D-erythritol 2,4-cyclodiphosphate => 1-Hydroxy-2-methyl-2-butenyl 4-diphosphate. 2-C-Methyl-D-erythritol 2,4-cyclodiphosphate + 2 Reduced ferredoxin <=> 1-Hydroxy-2-methyl-2-butenyl 4-diphosphate + H2O + 2 Oxidized ferredoxin (R08689, EC 1.17.7.1). Catalysed by (E)-4-hydroxy-3-methylbut-2-enyl-diphosphate synthase: GT3921_07145. Alternatively: 1-Hydroxy-2-methyl-2-butenyl 4-diphosphate + H2O + Oxidized flavodoxin <=> 2-C-Methyl-D-erythritol 2,4-cyclodiphosphate + Reduced flavodoxin (R10859, EC 1.17.7.3). Catalysed by (E)-4-hydroxy-3-methylbut-2-enyl-diphosphate synthase: GT3921_07145.
(7) 1-Hydroxy-2-methyl-2-butenyl 4-diphosphate => Isopentenyl diphosphate. 1-Hydroxy-2-methyl-2-butenyl 4-diphosphate + 2 Reduced ferredoxin + 2 H+ <=> Isopentenyl diphosphate + 2 Oxidized ferredoxin + H2O (R05884, EC 1.17.7.4). Catalysed by 4-hydroxy-3-methylbut-2-en-1-yl diphosphate reductase: GT3921_07090.
(8) Isopentenyl diphosphate <=> Dimethylallyl diphosphate. Reaction R01123. No gene is listed for this step.

## C10-C20 isoprenoid biosynthesis, bacteria (module M00364, partly present)
(1) Dimethylallyl diphosphate + Isopentenyl diphosphate => Geranyl diphosphate. Dimethylallyl diphosphate + Isopentenyl diphosphate <=> Diphosphate + Geranyl diphosphate (R01658, EC 2.5.1.1). Catalysed by geranylgeranyl diphosphate synthase, type II: GT3921_07510.
(2) Geranyl diphosphate + Isopentenyl diphosphate => trans,trans-Farnesyl diphosphate. Geranyl diphosphate + Isopentenyl diphosphate <=> Diphosphate + trans,trans-Farnesyl diphosphate (R02003, EC 2.5.1.10). Catalysed by geranylgeranyl diphosphate synthase, type II: GT3921_07510.
(3) trans,trans-Farnesyl diphosphate + Isopentenyl diphosphate => Geranylgeranyl diphosphate. trans,trans-Farnesyl diphosphate + Isopentenyl diphosphate <=> Diphosphate + Geranylgeranyl diphosphate (R02061, EC 2.5.1.29). Catalysed by geranylgeranyl diphosphate synthase, type II: GT3921_07510.

## Further reactions
- Acetyl-CoA <=> Acetoacetyl-CoA. 2 Acetyl-CoA <=> CoA + Acetoacetyl-CoA (R00238, EC 2.3.1.9). Catalysed by acetyl-CoA C-acetyltransferase: GT3921_01980, GT3921_11140.
- 1-Hydroxy-2-methyl-2-butenyl 4-diphosphate => Dimethylallyl diphosphate. Dimethylallyl diphosphate + 2 Oxidized ferredoxin + H2O <=> 1-Hydroxy-2-methyl-2-butenyl 4-diphosphate + 2 Reduced ferredoxin + 2 H+ (R08210, EC 1.17.7.4). Catalysed by 4-hydroxy-3-methylbut-2-en-1-yl diphosphate reductase: GT3921_07090.
- trans,trans-Farnesyl diphosphate => di-trans,poly-cis-Undecaprenyl diphosphate. trans,trans-Farnesyl diphosphate + 8 Isopentenyl diphosphate <=> di-trans,poly-cis-Undecaprenyl diphosphate + 8 Diphosphate (R06447, EC 2.5.1.31). Catalysed by undecaprenyl diphosphate synthase: GT3921_13255.
- trans,trans-Farnesyl diphosphate => all-trans-Heptaprenyl diphosphate. trans,trans-Farnesyl diphosphate + 4 Isopentenyl diphosphate <=> all-trans-Heptaprenyl diphosphate + 4 Diphosphate (R09247, EC 2.5.1.30). Catalysed by heptaprenyl diphosphate synthase component 1: GT3921_08445; heptaprenyl diphosphate synthase component 2: GT3921_08455.
